IMP biosynthesis via de novo pathway in Pseudotamlana haliotis

Class: Purine metabolism. Proteins placed by automatic annotation (unreviewed entries).

Sub-pathway: IMP from 5-formamido-1-(5-phospho-D-ribosyl)imidazole-4-carboxamide
Step 1 of 1: IMP cyclohydrolase (EC 3.5.4.10); phosphoribosylaminoimidazolecarboxamide formyltransferase (EC 2.1.2.3). Genes: purH (F6U93_05665, A0A6N6MH50)
  IMP + H2O = 5-formamido-1-(5-phospho-D-ribosyl)imidazole-4-carboxamide [RHEA:18445]
  (6R)-10-formyltetrahydrofolate + 5-amino-1-(5-phospho-beta-D-ribosyl)imidazole-4-carboxamide = 5-formamido-1-(5-phospho-D-ribosyl)imidazole-4-carboxamide + (6S)-5,6,7,8-tetrahydrofolate [RHEA:22192]

Sub-pathway: N(1)-(5-phospho-D-ribosyl)glycinamide from 5-phospho-alpha-D-ribose 1-diphosphate
Step 2 of 2: phosphoribosylamine--glycine ligase (EC 6.3.4.13). Genes: purD (F6U93_14000, A0A6N6M8Z7)
  5-phospho-beta-D-ribosylamine + glycine + ATP = N(1)-(5-phospho-beta-D-ribosyl)glycinamide + ADP + phosphate + H(+) [RHEA:17453]

Sub-pathway: N(2)-formyl-N(1)-(5-phospho-D-ribosyl)glycinamide from N(1)-(5-phospho-D-ribosyl)glycinamide (10-formyl THF route)
Step 1 of 1: phosphoribosylglycinamide formyltransferase 1 (EC 2.1.2.2). Genes: purN (F6U93_02150, A0A6N6MJ06)
  N(1)-(5-phospho-beta-D-ribosyl)glycinamide + (6R)-10-formyltetrahydrofolate = N(2)-formyl-N(1)-(5-phospho-beta-D-ribosyl)glycinamide + (6S)-5,6,7,8-tetrahydrofolate + H(+) [RHEA:15053]

Sub-pathway: 5-amino-1-(5-phospho-D-ribosyl)imidazole from N(2)-formyl-N(1)-(5-phospho-D-ribosyl)glycinamide
Step 1 of 2: phosphoribosylformylglycinamidine synthase (EC 6.3.5.3). Genes: purL (F6U93_03615, A0A6N6MKJ6)
  N(2)-formyl-N(1)-(5-phospho-beta-D-ribosyl)glycinamide + L-glutamine + ATP + H2O = 2-formamido-N(1)-(5-O-phospho-beta-D-ribosyl)acetamidine + L-glutamate + ADP + phosphate + H(+) [RHEA:17129]
Step 2 of 2: phosphoribosylformylglycinamidine cyclo-ligase (EC 6.3.3.1). Genes: F6U93_12300 (A0A6N6MEA5)
  2-formamido-N(1)-(5-O-phospho-beta-D-ribosyl)acetamidine + ATP = 5-amino-1-(5-phospho-beta-D-ribosyl)imidazole + ADP + phosphate + H(+) [RHEA:23032]

Sub-pathway: 5-amino-1-(5-phospho-D-ribosyl)imidazole-4-carboxylate from 5-amino-1-(5-phospho-D-ribosyl)imidazole (N5-CAIR route)
Step 1 of 2: 5-(carboxyamino)imidazole ribonucleotide synthase (EC 6.3.4.18). Genes: purK (F6U93_10640, A0A6N6MAE1)
  5-amino-1-(5-phospho-beta-D-ribosyl)imidazole + hydrogencarbonate + ATP = 5-carboxyamino-1-(5-phospho-D-ribosyl)imidazole + ADP + phosphate + 2 H(+) [RHEA:19317]
Step 2 of 2: 5-(carboxyamino)imidazole ribonucleotide mutase (EC 5.4.99.18). Genes: purE (F6U93_10645, A0A6N6MCU5)
  5-carboxyamino-1-(5-phospho-D-ribosyl)imidazole + H(+) = 5-amino-1-(5-phospho-D-ribosyl)imidazole-4-carboxylate [RHEA:13193]

Sub-pathway: 5-amino-1-(5-phospho-D-ribosyl)imidazole-4-carboxamide from 5-amino-1-(5-phospho-D-ribosyl)imidazole-4-carboxylate
Step 1 of 2: phosphoribosylaminoimidazolesuccinocarboxamide synthase (EC 6.3.2.6). Genes: purC (F6U93_06020, A0A6N6MI31)
  5-amino-1-(5-phospho-D-ribosyl)imidazole-4-carboxylate + L-aspartate + ATP = (2S)-2-[5-amino-1-(5-phospho-beta-D-ribosyl)imidazole-4-carboxamido]succinate + ADP + phosphate + 2 H(+) [RHEA:22628]
Step 2 of 2: adenylosuccinate lyase (EC 4.3.2.2). Genes: purB (F6U93_03395, A0A6N6MHG2)
  (2S)-2-[5-amino-1-(5-phospho-beta-D-ribosyl)imidazole-4-carboxamido]succinate = 5-amino-1-(5-phospho-beta-D-ribosyl)imidazole-4-carboxamide + fumarate [RHEA:23920]
  N(6)-(1,2-dicarboxyethyl)-AMP = fumarate + AMP [RHEA:16853]

Sub-pathway: formate from 10-formyl-5,6,7,8-tetrahydrofolate
Step 1 of 1: formyltetrahydrofolate deformylase (EC 3.5.1.10). Genes: purU (F6U93_12345, A0A6N6MBZ4)
  (6R)-10-formyltetrahydrofolate + H2O = (6S)-5,6,7,8-tetrahydrofolate + formate + H(+) [RHEA:19833]
